MapMan bin: Cellular respiration > glycolysis > methylglyoxal degradation > glutathione-independent glyoxalase (GLY-III)
Species: Allium sativum
Database: MapMan bin assignment (PLAZA 5.0)
Identifier: 2.1.2.3
Parent bin: Cellular respiration > glycolysis > methylglyoxal degradation

Genes assigned to this bin (1):
- Asa5G05881
